# Motor proteins - Bubalus bubalis (water buffalo)
KEGG pathway bbub04814
Organism: Bubalus bubalis (water buffalo) (Eukaryotes > Animals > Mammals > Artiodactyla)
Projected from a reference pathway through KEGG orthologs, so not all of it need apply to this organism.
Class: Cellular Processes > Cell motility

Genes:
  DCTN1 (102397461): dynactin subunit 1 isoform X1 [K04648]
  ACTG1 (102393959): actin, cytoplasmic 2 [K05692]
  ACTB (102413719): actin, cytoplasmic 1 isoform X1 [K05692]
  MYL1 (102410134): myosin light chain 1/3, skeletal muscle isoform isoform X1 [K05738]
  TNNC1 (102391468): troponin C, slow skeletal and cardiac muscles [K05865]
  TUBA8 (102394738): tubulin alpha-8 chain [K07374]
  102397197: tubulin alpha-1D chain isoform X1 [K07374]
  102397626: tubulin alpha-4A chain [K07374]
  102399969: tubulin alpha-1B chain [K07374]
  102405836: tubulin alpha-1C chain [K07374]
  TUBAL3 (102405981): tubulin alpha chain-like 3 [K07374]
  102412090: tubulin alpha-1A chain-like [K07374]
  102414462: tubulin alpha-1A chain [K07374]
  102415619: tubulin alpha-1A chain [K07374]
  112579865: tubulin alpha-3 chain [K07374]
  112584592: tubulin alpha-1C chain [K07374]
  TUBB6 (102396504): tubulin beta-6 chain [K07375]
  TUBB2A (102398816): tubulin beta-2A chain [K07375]
  TUBB3 (102403160): tubulin beta-3 chain [K07375]
  TUBB4B (102407148): tubulin beta-4B chain [K07375]
  TUBB4A (102410657): tubulin beta-4A chain [K07375]
  102411164: tubulin beta-2B chain [K07375]
  TUBB1 (102412866): tubulin beta-1 chain isoform X1 [K07375]
  TUBB (102413762): tubulin beta chain [K07375]
  MYO3B (102401453): myosin-IIIb [K08834; EC 2.7.11.1]
  MYO3A (102403672): myosin-IIIa [K08834; EC 2.7.11.1]
  102394237: tropomyosin alpha-3 chain-like isoform X1 [K09290]
  102400496: tropomyosin alpha-3 chain-like isoform X1 [K09290]
  TPM3 (102401750): tropomyosin alpha-3 chain isoform X1 [K09290]
  112583857: tropomyosin alpha-3 chain-like isoform X2 [K09290]
  MYL2 (102393988): myosin regulatory light chain 2, ventricular/cardiac muscle isoform isoform X1 [K10351]
  MYH10 (102396900): myosin-10 isoform X1 [K10352]
  MYH11 (102405805): myosin-11 isoform X1 [K10352]
  MYH9 (102410725): myosin-9 [K10352]
  MYH14 (102415018): myosin-14 isoform X1 [K10352]
  ACTA1 (102408987): actin, alpha skeletal muscle [K10354]
  MYO1G (102390380): unconventional myosin-Ig [K10356]
  MYO1A (102394036): unconventional myosin-Ia isoform X1 [K10356]
  MYO1F (102394610): unconventional myosin-If [K10356]
  MYO1E (102399736): unconventional myosin-Ie isoform X2 [K10356]
  MYO1D (102401506): unconventional myosin-Id isoform X1 [K10356]
  MYO1H (102403374): unconventional myosin-Ih [K10356]
  MYO1B (102416059): unconventional myosin-Ib isoform X3 [K10356]
  MYO1C (123465574): unconventional myosin-Ic isoform X1 [K10356]
  MYO5B (102391355): unconventional myosin-Vb isoform X1 [K10357]
  MYO5C (102396327): unconventional myosin-Vc [K10357]
  MYO5A (102396633): unconventional myosin-Va isoform X6 [K10357]
  MYO6 (102394685): unconventional myosin-VI isoform X4 [K10358]
  MYO7A (102403029): unconventional myosin-VIIa isoform X4 [K10359]
  MYO9A (102416436): unconventional myosin-IXa isoform X1 [K10360]
  MYO9B (102416664): unconventional myosin-IXb isoform X1 [K10360]
  MYO15B (102396707): LOW QUALITY PROTEIN: myosin XVB [K10361]
  MYO15A (102410011): unconventional myosin-XV [K10361]
  MYO18A (102392227): unconventional myosin-XVIIIa isoform X12 [K10362]
  MYO18B (102413891): unconventional myosin-XVIIIb isoform X5 [K10362]
  CAPZA2 (102394509): F-actin-capping protein subunit alpha-2 [K10364]
  CAPZA1 (102400072): F-actin-capping protein subunit alpha-1 [K10364]
  CAPZA3 (102402780): F-actin-capping protein subunit alpha-3 [K10364]
  112578000: LOW QUALITY PROTEIN: F-actin-capping protein subunit alpha-1-like [K10364]
  CAPZB (102406000): F-actin-capping protein subunit beta isoform X3 [K10365]
  TNNI1 (102408217): troponin I, slow skeletal muscle isoform X2 [K10371]
  TNNT1 (102412726): troponin T, slow skeletal muscle isoform X1 [K10372]
  TPM1 (102390411): tropomyosin alpha-1 chain isoform X16 [K10373]
  TPM2 (102394175): tropomyosin beta chain isoform X2 [K10374]
  TPM4 (102403764): tropomyosin alpha-4 chain isoform X1 [K10375]
  TUBG2 (102409608): tubulin gamma-2 chain isoform X1 [K10389]
  102409942: tubulin gamma-1 chain [K10389]
  TUBD1 (102401867): tubulin delta chain [K10390]
  TUBE1 (102389502): tubulin epsilon chain isoform X1 [K10391]
  KIF1A (102405488): kinesin-like protein KIF1A isoform X20 [K10392]
  KIF1C (102409185): kinesin-like protein KIF1C isoform X1 [K10392]
  KIF1B (102409940): kinesin-like protein KIF1B isoform X1 [K10392]
  KIF2A (102400758): kinesin-like protein KIF2A isoform X4 [K10393]
  KIF2B (102404674): kinesin-like protein KIF2B [K10393]
  KIF2C (102410918): kinesin-like protein KIF2C isoform X2 [K10393]
  KIF24 (102412063): kinesin-like protein KIF24 isoform X2 [K10393]
  KIF3A (102399496): kinesin-like protein KIF3A isoform X2 [K10394]
  KIF4A (102394855): chromosome-associated kinesin KIF4A [K10395]
  KIF5A (102391540): kinesin heavy chain isoform X1 [K10396; EC 5.6.1.3]
  KIF5B (102411476): kinesin-1 heavy chain isoform X3 [K10396; EC 5.6.1.3]
  KIF5C (102414769): kinesin heavy chain [K10396; EC 5.6.1.3]
  KIF9 (102392670): kinesin-like protein KIF9 isoform X2 [K10397]
  KIF6 (102398883): kinesin-like protein KIF6 isoform X1 [K10397]
  KIF11 (102390613): kinesin-like protein KIF11 [K10398]
  KIF12 (102389349): kinesin-like protein KIF12 isoform X2 [K10399]
  KIF15 (102410350): kinesin-like protein KIF15 isoform X1 [K10400]
  KIF18A (102395787): kinesin-like protein KIF18A isoform X1 [K10401]
  KIF20B (102404190): kinesin-like protein KIF20B isoform X1 [K10402]
  KIF20A (102404807): kinesin-like protein KIF20A [K10402]
  KIF22 (102390707): kinesin-like protein KIF22 [K10403]
  KIF26A (102402362): kinesin-like protein KIF26A [K10404]
  KIF26B (102406293): kinesin-like protein KIF26B isoform X1 [K10404]
  KIFC1 (102401900): kinesin-like protein KIFC1 isoform X2 [K10405; EC 5.6.1.4]
  KIFC2 (102413177): kinesin-like protein KIFC2 isoform X6 [K10406]
  KIFC3 (102413591): kinesin-like protein KIFC3 isoform X3 [K10406]
  KLC3 (102393649): kinesin light chain 3 [K10407]
  102395742: kinesin light chain 1 isoform X11 [K10407]
  KLC4 (102399828): kinesin light chain 4 [K10407]
  KLC2 (102415008): kinesin light chain 2 isoform X1 [K10407]
  DNAH1 (102389688): dynein axonemal heavy chain 1 [K10408]
  DNAH11 (102389851): dynein axonemal heavy chain 11 isoform X1 [K10408]
  DNAH12 (102390930): dynein axonemal heavy chain 12 isoform X1 [K10408]
  DNAH9 (102393253): dynein axonemal heavy chain 9 isoform X2 [K10408]
  DNAH5 (102396056): dynein axonemal heavy chain 5 [K10408]
  DNAH7 (102397514): dynein axonemal heavy chain 7 [K10408]
  DNAH17 (102398190): dynein axonemal heavy chain 17 isoform X2 [K10408]
  DNAH8 (102401380): dynein axonemal heavy chain 8 [K10408]
  DNAH2 (102402712): dynein axonemal heavy chain 2 isoform X1 [K10408]
  DNAH10 (102403978): dynein axonemal heavy chain 10 [K10408]
  DNAH14 (102406365): dynein axonemal heavy chain 14 [K10408]
  DNAH3 (102410308): dynein axonemal heavy chain 3 [K10408]
  DNAH6 (102413029): dynein axonemal heavy chain 6 [K10408]
  DNAI1 (102398598): dynein axonemal intermediate chain 1 isoform X1 [K10409]
  DNALI1 (102407414): axonemal dynein light intermediate polypeptide 1 [K10410]
  DNAL1 (102410213): dynein axonemal light chain 1 [K10411]
  DNAL4 (102398553): dynein axonemal light chain 4 isoform X2 [K10412]
  DYNC1H1 (102410944): cytoplasmic dynein 1 heavy chain 1 [K10413]
  DYNC2H1 (102414258): cytoplasmic dynein 2 heavy chain 1 isoform X1 [K10414]
  DYNC1I2 (102412220): cytoplasmic dynein 1 intermediate chain 2 isoform X4 [K10415]
  DYNC1I1 (102416587): cytoplasmic dynein 1 intermediate chain 1 isoform X1 [K10415]
  DYNC1LI1 (102389757): cytoplasmic dynein 1 light intermediate chain 1 [K10416]
  DYNC1LI2 (102395915): cytoplasmic dynein 1 light intermediate chain 2 [K10416]
  102412417: LOW QUALITY PROTEIN: cytoplasmic dynein 1 light intermediate chain 1 [K10416]
  DYNC2LI1 (102409170): cytoplasmic dynein 2 light intermediate chain 1 [K10417]
  DYNLL1 (102394011): dynein light chain 1, cytoplasmic [K10418]
  102401047: dynein light chain 1, cytoplasmic-like [K10418]
  102405475: dynein light chain 1, cytoplasmic-like [K10418]
  DYNLL2 (102409261): dynein light chain 2, cytoplasmic [K10418]
  102409593: dynein light chain 1, cytoplasmic-like [K10418]
  112586557: dynein light chain 1, cytoplasmic-like [K10418]
  112586577: dynein light chain 1, cytoplasmic-like [K10418]
  123331247: dynein light chain 1, cytoplasmic-like [K10418]
  123334836: dynein light chain 1, cytoplasmic-like [K10418]
  DYNLRB1 (102391260): dynein light chain roadblock-type 1 isoform X2 [K10419]
  DYNLRB2 (102399697): dynein light chain roadblock-type 2 [K10419]
  123466160: dynein light chain roadblock-type 1-like [K10419]
  DYNLT1 (102409799): dynein light chain Tctex-type 1 [K10420]
  DYNLT3 (102415601): dynein light chain Tctex-type 3 isoform X2 [K10420]
  DCTN2 (102406470): dynactin subunit 2 isoform X4 [K10424]
  DCTN3 (102395853): dynactin subunit 3 isoform X2 [K10425]
  DCTN4 (102396810): dynactin subunit 4 isoform X1 [K10426]
  DCTN5 (102409031): dynactin subunit 5 [K10427]
  DCTN6 (102395205): dynactin subunit 6 [K10428]
  DNAI2 (102389003): dynein axonemal intermediate chain 2 isoform X1 [K11143]
  CENPE (102403057): centromere-associated protein E isoform X7 [K11498]
  TNNC2 (102408493): troponin C, skeletal muscle [K12042]
  TNNI2 (102404063): troponin I, fast skeletal muscle [K12043]
  TNNI3 (102413284): troponin I, cardiac muscle isoform X1 [K12044]
  TNNT2 (102407672): troponin T, cardiac muscle isoform X5 [K12045]
  TNNT3 (102400505): troponin T, fast skeletal muscle isoform X28 [K12046]
  ACTA2 (102408421): actin, aortic smooth muscle [K12313]
  ACTC1 (102402622): actin, alpha cardiac muscle 1 [K12314]
  ACTG2 (102396917): actin, gamma-enteric smooth muscle isoform X2 [K12315]
  MYO10 (102392398): unconventional myosin-X isoform X2 [K12559]
  MYL3 (102396703): myosin light chain 3 [K12749]
  MYL4 (102390547): myosin light chain 4 isoform X2 [K12750]
  MYL6B (102392407): myosin light chain 6B isoform X1 [K12751]
  MYL6 (102392715): myosin light polypeptide 6 isoform X1 [K12751]
  MYL7 (102398108): myosin regulatory light chain 2, atrial isoform [K12754]
  MYL9 (102390609): myosin regulatory light polypeptide 9 [K12755]
  MYL10 (102390579): myosin regulatory light chain 10 isoform X1 [K12756]
  102390226: myosin regulatory light polypeptide 9 [K12757]
  102400287: myosin regulatory light chain 12B [K12757]
  102400830: myosin regulatory light polypeptide 9 isoform X1 [K12757]
  MYL11 (102415315): myosin regulatory light chain 2, skeletal muscle isoform [K12758]
  STARD9 (102410655): stAR-related lipid transfer protein 9 isoform X6 [K16491]
  HOOK3 (102403000): protein Hook homolog 3 isoform X5 [K16536]
  ACTR1A (102404466): alpha-centractin [K16575]
  ACTR1B (102407876): beta-centractin isoform X2 [K16575]
  ACTR10 (102391034): actin-related protein 10 [K16576]
  BICDL2 (102391332): BICD family-like cargo adapter 2 [K16756]
  BICDL1 (102399423): BICD family-like cargo adapter 1 isoform X4 [K16756]
  102406597: LOW QUALITY PROTEIN: kinesin-like protein KIF23 [K17387]
  KIF23 (102407609): kinesin-like protein KIF23 isoform X4 [K17387]
  MYO16 (102408957): unconventional myosin-XVI isoform X2 [K17481]
  MYH6 (102401416): myosin-6 [K17751]
  MYH7 (102413515): myosin-7 [K17751]
  KIF13B (102402835): kinesin-like protein KIF13B isoform X1 [K17914]
  KIF13A (102406022): kinesin-like protein KIF13A isoform X12 [K17914]
  KIF14 (102392629): kinesin-like protein KIF14 [K17915]
  KIF16B (102400495): kinesin-like protein KIF16B isoform X1 [K17916]
  KIF25 (102406276): kinesin-like protein KIF25 [K18627]
  KIF7 (102404427): kinesin-like protein KIF7 isoform X1 [K18806]
  KIF3B (102408892): kinesin-like protein KIF3B [K20196]
  KIF3C (102399058): kinesin-like protein KIF3C [K20197]
  KIF17 (102401111): kinesin-like protein KIF17 isoform X3 [K20198]
  MYO7B (102403817): unconventional myosin-VIIb [K21868]
  KIF21B (102396876): kinesin-like protein KIF21B isoform X3 [K24185]
  KIF21A (102410512): kinesin-like protein KIF21A isoform X17 [K24185]
  KIF27 (102408543): kinesin-like protein KIF27 isoform X7 [K24186]
  102390996: myosin-13 [K24220]
  MYH15 (102395940): myosin-15 isoform X2 [K24220]
  102404507: myosin-3 [K24220]
  102405065: myosin-2 [K24220]
  102405376: myosin-1 [K24220]
  102405716: myosin-4 isoform X2 [K24220]
  102406036: myosin-8 [K24220]
  MYH7B (102412651): myosin-7B isoform X1 [K24220]
  DNAI3 (102414842): dynein axonemal intermediate chain 3 [K24722]
  DNAI4 (102394101): LOW QUALITY PROTEIN: dynein axonemal intermediate chain 4 [K24723]
  KIFAP3 (102414648): kinesin-associated protein 3 isoform X1 [K25388]
  DYNLT2 (102391309): dynein light chain Tctex-type protein 2 [K25419]
  DYNLT4 (102409044): dynein light chain Tctex-type 4 [K25420]
  DYNLT5 (102393136): dynein light chain Tctex-type 5 [K25421]
  MYO19 (102412091): unconventional myosin-XIX isoform X1 [K25838]
  KIF18B (102408239): kinesin-like protein KIF18B isoform X1 [K26156]
  102390463: kinesin-like protein KIF19 [K26157]
  KIF19 (102405294): kinesin-like protein KIF19 [K26157]
